MapMan bin: RNA processing > RNA modification > mRNA polyadenylation > poly(A) RNA polymerase activity > poly(A) RNA polymerase
Species: Cucumis sativus
Database: MapMan bin assignment (MapMan store resource 536)
Identifier: 16.2.2.1.1
Parent bin: RNA processing > RNA modification > mRNA polyadenylation > poly(A) RNA polymerase activity

Genes assigned to this bin (3):
- csav3_1g006980
- csav3_2g030670
- csav3_7g035250
